Vesicle trafficking > post-Golgi trafficking > target membrane fusion > membrane fusion complexes > Qc-type SNARE components
Aquilegia oxysepala, MapMan bin assignment (PLAZA 5.0)

Identifier: 22.3.5.1.4
Parent bin: Vesicle trafficking > post-Golgi trafficking > target membrane fusion > membrane fusion complexes
Child terms with annotated genes: Vesicle trafficking > post-Golgi trafficking > target membrane fusion > membrane fusion complexes > Qc-type SNARE components > SYP5-group component (3); Vesicle trafficking > post-Golgi trafficking > target membrane fusion > membrane fusion complexes > Qc-type SNARE components > SYP6-group component (2); Vesicle trafficking > post-Golgi trafficking > target membrane fusion > membrane fusion complexes > Qc-type SNARE components > SYP7-group component (2); Vesicle trafficking > post-Golgi trafficking > target membrane fusion > membrane fusion complexes > Qc-type SNARE components > Bs14-group component (3); Vesicle trafficking > post-Golgi trafficking > target membrane fusion > membrane fusion complexes > Qc-type SNARE components > SFT12-group component (2)

Vesicle trafficking > post-Golgi trafficking > target membrane fusion > membrane fusion complexes > Qc-type SNARE components > SYP5-group component (3):
Aqoxy1G01018, Aqoxy2G01531, Aqoxy3G01918

Vesicle trafficking > post-Golgi trafficking > target membrane fusion > membrane fusion complexes > Qc-type SNARE components > SYP6-group component (2):
Aqoxy1G04249 Aqoxy6G01555

Vesicle trafficking > post-Golgi trafficking > target membrane fusion > membrane fusion complexes > Qc-type SNARE components > SYP7-group component (2):
Aqoxy4G03247, Aqoxy1G01650

Vesicle trafficking > post-Golgi trafficking > target membrane fusion > membrane fusion complexes > Qc-type SNARE components > Bs14-group component (3):
Aqoxy2G01787, Aqoxy335s002, Aqoxy1G00263

Vesicle trafficking > post-Golgi trafficking > target membrane fusion > membrane fusion complexes > Qc-type SNARE components > SFT12-group component (2):
Aqoxy1G03155, Aqoxy6G00672
